# O-Antigen nucleotide sugar biosynthesis - Clostridium perfringens ATCC 13124
KEGG pathway cpf00541
Organism: Clostridium perfringens ATCC 13124 (Prokaryotes > Bacteria > Clostridia > Clostridium)
The steps and any description are KEGG's general ones. This genome's genes are matched to them by orthology.
Class: Metabolism > Glycan biosynthesis and metabolism

The O-antigen is a repetitive glycan polymer with a repeat unit of two to six sugar residues, and comprises the outermost and immunogenic domain of the lipopolysaccharide (map00540). Most of the sugar residues are derived from nucleotide sugars and the genes for their biosynthesis seem to be well conserved among Gram-negative bacterial species. They include UDP-sugars synthesized from Glc-1P via UDP-Glc or from GlcNAc-1P via UDP-GlcNAc, GDP-sugars synthesized from Fru-6P via GDP-Man, and dTDP-sugars and CDP-sugars synthesized from Glc-1P via dTDP-Glc and CDP-Glc, respectively. CMP-sugars are also synthesized from UDP-GlcNAc. The O-antigen nucleotide sugar biosynthesis genes often form gene clusters with glycosyltransferase genes and other processing genes such as for translocation and polymerization.

dTDP-L-Rha biosynthesis, Glc-1P => dTDP-L-Rha (module M00793, complete in this genome):
1) D-Glucose 1-phosphate => dTDP-glucose. dTTP + D-Glucose 1-phosphate <=> Diphosphate + dTDP-glucose (R02328, EC 2.7.7.24). Catalysed by glucose-1-phosphate thymidylyltransferase: rfbA (CPF_0479), rfbA (CPF_0597).
2) dTDP-glucose => dTDP-4-oxo-6-deoxy-D-glucose. dTDP-glucose <=> dTDP-4-oxo-6-deoxy-D-glucose + H2O (R06513, EC 4.2.1.46). Catalysed by dTDP-glucose 4,6-dehydratase: rfbB (CPF_0482), rfbB (CPF_0600).
3) dTDP-4-oxo-6-deoxy-D-glucose <=> dTDP-4-dehydro-beta-L-rhamnose (R06514, EC 5.1.3.13). Catalysed by dTDP-4-dehydrorhamnose 3,5-epimerase: rfbC (CPF_0480), rfbC (CPF_0598).
4) dTDP-4-dehydro-beta-L-rhamnose => dTDP-L-rhamnose. dTDP-L-rhamnose + NADP+ <=> dTDP-4-dehydro-beta-L-rhamnose + NADPH + H+ (R02777, EC 1.1.1.133). Catalysed by dTDP-4-dehydrorhamnose reductase: rfbD (CPF_0481), rfbD (CPF_0599).

UDP-ManNAcA biosynthesis, UDP-GlcNAc => UDP-ManNAcA (module M01014, complete in this genome):
1) UDP-N-acetyl-alpha-D-glucosamine <=> UDP-N-acetyl-D-mannosamine (R00420, EC 5.1.3.14). Catalysed by UDP-N-acetylglucosamine 2-epimerase (non-hydrolysing): mnaA (CPF_2461).
2) UDP-N-acetyl-D-mannosamine => UDP-N-acetyl-D-mannosaminouronate. UDP-N-acetyl-D-mannosamine + 2 NAD+ + H2O <=> UDP-N-acetyl-D-mannosaminouronate + 2 NADH + 2 H+ (R03317, EC 1.1.1.336). Catalysed by UDP-N-acetyl-D-mannosaminuronic acid dehydrogenase: CPF_0468.

Further reactions:
  UDP-2-acetamido-4-dehydro-2,6-dideoxyglucose => UDP-2-acetamido-4-amino-2,4,6-trideoxy-D-galactose. UDP-2-acetamido-4-dehydro-2,6-dideoxyglucose + L-Glutamate <=> UDP-2-acetamido-4-amino-2,4,6-trideoxy-D-galactose + 2-Oxoglutarate (R13442, EC 2.6.1.-). Catalysed by UDP-4-amino-4,6-dideoxy-N-acetyl-beta-L-altrosamine / UDP-2-acetamido-4-dehydro-2,6-dideoxyglucose transaminase: CPF_0911.
  D-Mannose 1-phosphate <=> GDP-mannose. GTP + D-Mannose 1-phosphate <=> Diphosphate + GDP-mannose (R00885, EC 2.7.7.13). Catalysed by mannose-1-phosphate guanylyltransferase: CPF_2607.
  N-Acetylneuraminate => N-Acetyl-D-mannosamine. N-Acetylneuraminate <=> N-Acetyl-D-mannosamine + Pyruvate (R01811, EC 4.1.3.3). Catalysed by N-acetylneuraminate lyase: nanA (CPF_0178).
  D-Glucose 1-phosphate <=> UDP-glucose. UTP + D-Glucose 1-phosphate <=> Diphosphate + UDP-glucose (R00289, EC 2.7.7.9). Catalysed by UTP--glucose-1-phosphate uridylyltransferase: galU (CPF_0483), galU (CPF_0487).
  N-Acetyl-alpha-D-glucosamine 1-phosphate => UDP-N-acetyl-alpha-D-glucosamine. UTP + N-Acetyl-alpha-D-glucosamine 1-phosphate <=> Diphosphate + UDP-N-acetyl-alpha-D-glucosamine (R00416, EC 2.7.7.23). Catalysed by bifunctional UDP-N-acetylglucosamine pyrophosphorylase / glucosamine-1-phosphate N-acetyltransferase: glmU (CPF_2813).

Compounds on the reference map, across all species:
UDP-glucose; UDP-N-acetyl-alpha-D-glucosamine; UDP-alpha-D-galactose; D-Fructose 6-phosphate; GDP-mannose; D-Glucose 1-phosphate; CMP-N-acetylneuraminate; UDP-glucuronate; UDP-N-acetyl-D-galactosamine; N-Acetylneuraminate; D-Mannose 6-phosphate; GDP-L-fucose; CDP-glucose; UDP-D-galacturonate; D-Mannose 1-phosphate; N-Acetyl-D-mannosamine; dTDP-4-dehydro-beta-L-rhamnose; dTDP-glucose; UDP-N-acetyl-D-mannosamine; CDP-4-dehydro-6-deoxy-D-glucose; GDP-4-dehydro-6-deoxy-D-mannose; CDP-abequose; UDP-L-iduronate; GDP-6-deoxy-D-talose; GDP-6-deoxy-D-mannose; dTDP-6-deoxy-beta-L-talose; dTDP-L-rhamnose; CDP-3,6-dideoxy-D-glucose; CDP-3,6-dideoxy-D-mannose; UDP-alpha-D-galactofuranose; dTDP-4-amino-4,6-dideoxy-D-glucose; CDP-4-dehydro-3,6-dideoxy-D-glucose; dTDP-4-amino-4,6-dideoxy-D-galactose; N-Acetyl-alpha-D-glucosamine 1-phosphate; UDP-N-acetyl-2-amino-2-deoxy-D-glucuronate; UDP-2-acetamido-4-dehydro-2,6-dideoxyglucose; UDP-2-acetamido-4-amino-2,4,6-trideoxy-alpha-D-glucose; dTDP-4-acetamido-4,6-dideoxy-D-glucose; UDP-N-acetyl-D-mannosaminouronate; dTDP-D-fucose; dTDP-4-oxo-6-deoxy-D-glucose; dTDP-3-oxo-6-deoxy-D-glucose; dTDP-3-amino-3,6-dideoxy-D-glucose; UDP-N-acetyl-D-galactosaminuronic acid; CDP-4-dehydro-3,6-dideoxy-D-glucose epimer; CDP-ascarylose; UDP-2,3-diacetamido-2,3-dideoxy-alpha-D-glucuronate; UDP-2,3-diacetamido-2,3-dideoxy-alpha-D-mannuronate; UDP-2-acetamido-2,6-dideoxy-beta-L-arabino-hexos-4-ulose; dTDP-3-amino-3,6-dideoxy-alpha-D-galactopyranose; dTDP-3-dehydro-6-deoxy-alpha-D-galactopyranose; UDP-4-amino-4,6-dideoxy-N-acetyl-beta-L-altrosamine; UDP-2,4-bis(acetamido)-2,4,6-trideoxy-beta-L-altropyranose; 2,4-Bis(acetamido)-2,4,6-trideoxy-beta-L-altropyranose; Pseudaminic acid; CMP-pseudaminic acid; dTDP-3-acetamido-3,6-dideoxy-alpha-D-galactopyranose; UDP-2-acetamido-3-amino-2,3-dideoxy-alpha-D-glucuronate; UDP-2-acetamido-2-deoxy-alpha-D-ribo-hex-3-uluronate; dTDP-4-acetamido-4,6-dideoxy-alpha-D-galactose; GDP-4-dehydro-3,6-dideoxy-alpha-D-mannose; GDP-beta-L-colitose; GDP-4-amino-4,6-dideoxy-alpha-D-mannose; GDP-4-acetamido-4,6-dideoxy-alpha-D-mannose; dTDP-alpha-D-fucofuranose; UDP-2-acetamido-2,6-dideoxy-beta-L-talose; UDP-2-acetamido-2,6-dideoxy-beta-L-lyxo-4-hexulose; UDP-N-acetyl-beta-L-fucosamine; UDP-2-acetamido-2-deoxy-alpha-D-galacturonamide; UDP-2,3-dideoxy-2-acetamido-3-acetamidino-alpha-D-mannuronic acid; UDP-2-acetamido-4-(D-alanylamino)-2,4,6-trideoxy-alpha-D-glucopyranose; UDP-2-acetamido-4-(D-alanylamino)-2,4,6-trideoxy-alpha-D-mannopyranose; 2-Acetamido-4-(D-alanylamino)-2,4,6-trideoxy-D-mannopyranose; 5-N-Acetyl-7-N-(D-alanyl)-legionaminic acid; CMP-5-N-acetyl-7-N-(D-alanyl)-legionaminic acid; UDP-2,4-diacetamido-2,4,6-trideoxy-beta-L-idose; UDP-2,4-diacetamido-2,4,6-trideoxy-beta-L-gulose; 2,4-Diacetamido-2,4,6-trideoxy-beta-L-gulose; 5,7-Diacetamido-3,5,7,9-tetradeoxy-L-glycero-D-galacto-non-2-ulosonic acid; CMP-5,7-diacetamido-3,5,7,9-tetradeoxy-L-glycero-D-galacto-non-2-ulosonic acid; dTDP-3-acetamido-3,6-dideoxy-alpha-D-glucose; UDP-2-acetamido-2,6-dideoxy-beta-L-mannose; UDP-2-acetamido-2,6-dideoxy-beta-L-glucose; UDP-2-acetamido-2,6-dideoxy-alpha-D-galactose; UDP-2-acetamido-2,6-dideoxy-alpha-D-glucose; UDP-2,6-dideoxy-2-acetamidino-beta-L-galactose; UDP-4-amino-4,6-dideoxy-N-acetyl-beta-L-idosamine; GDP-N-formyl-alpha-D-perosamine; UDP-2-acetamido-4-amino-2,4,6-trideoxy-D-galactose; UDP-2-acetamido-2-deoxy-L-altruronic acid

Modules complete in this genome:
  dTDP-L-Rha biosynthesis, Glc-1P => dTDP-L-Rha (M00793)
  UDP-ManNAcA biosynthesis, UDP-GlcNAc => UDP-ManNAcA (M01014)

Related pathways:
  Amino sugar and nucleotide sugar metabolism
